Protein modification > phosphorylation > TKL protein kinase superfamily > LRR-VI protein kinase families > protein kinase (LRR-VI-2)
Brassica rapa, MapMan bin assignment (PLAZA 5.0)

Identifier: 18.4.1.6.2
Parent bin: Protein modification > phosphorylation > TKL protein kinase superfamily > LRR-VI protein kinase families

Genes assigned to this bin (10):
- BraA01t01014Z
- BraA02t07966Z
- BraA04t16125Z
- BraA04t18518Z
- BraA06t27493Z
- BraA07t29761Z
- BraA09t37017Z
- BraA09t40355Z
- BraA10t43658Z
- BraA10t44939Z
